Isopentenyl diphosphate biosynthesis via mevalonate pathway in Methanocaldococcus vulcanius M7

Class: Isoprenoid biosynthesis. Proteins placed by automatic annotation (unreviewed entries).

Sub-pathway: isopentenyl diphosphate from (R)-mevalonate
Step 1 of 3: mevalonate kinase (EC 2.7.1.36). Genes: mvk (Metvu_0343, C9RF56)
  (R)-mevalonate + ATP = (R)-5-phosphomevalonate + ADP + H(+) [RHEA:17065]
